N-acetylneuraminate metabolism in Serinus canaria

Class: Amino-sugar metabolism. Proteins placed by automatic annotation (unreviewed entries).

Member: N-acylneuraminate cytidylyltransferase (EC 2.7.7.43). Genes: CMAS (A0A8C9N3Q3)
  an N-acylneuraminate + CTP = a CMP-N-acyl-beta-neuraminate + diphosphate [RHEA:11344]
